A KEGG organism pathway
Organism: Branchiostoma floridae (Florida lancelet) (Eukaryotes > Animals > other Chordates > Cephalochordates)
The steps and any description are KEGG's general ones. This genome's genes are matched to them by orthology.

## Reactions
- (1R,2S)-Naphthalene 1,2-oxide => (1R)-Hydroxy-(2R)-glutathionyl-1,2-dihydronaphthalene. (1R,2S)-Naphthalene 1,2-oxide + Glutathione <=> (1R)-Hydroxy-(2R)-glutathionyl-1,2-dihydronaphthalene (R07002, EC 2.5.1.18). Catalysed by glutathione S-transferase: 118417928, 118416067, 118412250, 118412251, 118412313, 118412328, 118407764, 118408505, 118411522, 118424077, 118424311, 118417946, 118418231, 118418358, 118418381, 118418570, 118428170, 118428241, 118429001, 118429002, 118422414, 118423027, 118423256, 118423329, 118407692; prostaglandin-H2 D-isomerase / glutathione transferase: 118413722, 118414944, 118411828, 118411829, 118412049, 118412050, 118412051, 118412113, 118412175, 118412337, 118412395, 118412524, 118412719, 118413210, 118405781, 118405782, 118405835, 118410782, 118411000; glutathione S-transferase kappa 1: 118430882, 118431037.
- (1R,2S)-Naphthalene 1,2-oxide => 1,2-Dihydronaphthalene-1,2-diol. (1R,2S)-Naphthalene 1,2-oxide + H2O <=> 1,2-Dihydronaphthalene-1,2-diol (R07013, EC 3.3.2.9). Catalysed by microsomal epoxide hydrolase: 118403733, 118403746, 118404497, 118404498, 118404531, 118418327.
- 1,2-Dihydronaphthalene-1,2-diol => Naphthalene-1,2-diol. 1,2-Dihydronaphthalene-1,2-diol + NADP+ <=> Naphthalene-1,2-diol + NADPH + H+ (R07015, EC 1.3.1.20). Catalysed by dihydrodiol dehydrogenase / D-xylose 1-dehydrogenase (NADP): 118407083.
- (1S,2R)-Naphthalene 1,2-oxide => (1R)-Glutathionyl-(2R)-hydroxy-1,2-dihydronaphthalene. (1S,2R)-Naphthalene 1,2-oxide + Glutathione <=> (1R)-Glutathionyl-(2R)-hydroxy-1,2-dihydronaphthalene (R07003, EC 2.5.1.18). Catalysed by glutathione S-transferase: 118417928, 118416067, 118412250, 118412251, 118412313, 118412328, 118407764, 118408505, 118411522, 118424077, 118424311, 118417946, 118418231, 118418358, 118418381, 118418570, 118428170, 118428241, 118429001, 118429002, 118422414, 118423027, 118423256, 118423329, 118407692; prostaglandin-H2 D-isomerase / glutathione transferase: 118413722, 118414944, 118411828, 118411829, 118412049, 118412050, 118412051, 118412113, 118412175, 118412337, 118412395, 118412524, 118412719, 118413210, 118405781, 118405782, 118405835, 118410782, 118411000; glutathione S-transferase kappa 1: 118430882, 118431037.
- (1S,2R)-Naphthalene 1,2-oxide => (1S)-Hydroxy-(2S)-glutathionyl-1,2-dihydronaphthalene. (1S,2R)-Naphthalene 1,2-oxide + Glutathione <=> (1S)-Hydroxy-(2S)-glutathionyl-1,2-dihydronaphthalene (R07004, EC 2.5.1.18). Catalysed by glutathione S-transferase: 118417928, 118416067, 118412250, 118412251, 118412313, 118412328, 118407764, 118408505, 118411522, 118424077, 118424311, 118417946, 118418231, 118418358, 118418381, 118418570, 118428170, 118428241, 118429001, 118429002, 118422414, 118423027, 118423256, 118423329, 118407692; prostaglandin-H2 D-isomerase / glutathione transferase: 118413722, 118414944, 118411828, 118411829, 118412049, 118412050, 118412051, 118412113, 118412175, 118412337, 118412395, 118412524, 118412719, 118413210, 118405781, 118405782, 118405835, 118410782, 118411000; glutathione S-transferase kappa 1: 118430882, 118431037.
- (1S,2R)-Naphthalene 1,2-oxide => 1,2-Dihydronaphthalene-1,2-diol. (1S,2R)-Naphthalene 1,2-oxide + H2O <=> 1,2-Dihydronaphthalene-1,2-diol (R07014, EC 3.3.2.9). Catalysed by microsomal epoxide hydrolase: 118403733, 118403746, 118404497, 118404498, 118404531, 118418327.
- 1-Nitronaphthalene-7,8-oxide => 1-Nitro-7-hydroxy-8-glutathionyl-7,8-dihydronaphthalene. 1-Nitronaphthalene-7,8-oxide + Glutathione <=> 1-Nitro-7-hydroxy-8-glutathionyl-7,8-dihydronaphthalene (R07023, EC 2.5.1.18). Catalysed by glutathione S-transferase: 118417928, 118416067, 118412250, 118412251, 118412313, 118412328, 118407764, 118408505, 118411522, 118424077, 118424311, 118417946, 118418231, 118418358, 118418381, 118418570, 118428170, 118428241, 118429001, 118429002, 118422414, 118423027, 118423256, 118423329, 118407692; prostaglandin-H2 D-isomerase / glutathione transferase: 118413722, 118414944, 118411828, 118411829, 118412049, 118412050, 118412051, 118412113, 118412175, 118412337, 118412395, 118412524, 118412719, 118413210, 118405781, 118405782, 118405835, 118410782, 118411000; glutathione S-transferase kappa 1: 118430882, 118431037.
- 1-Nitronaphthalene-7,8-oxide => 1-Nitro-7-glutathionyl-8-hydroxy-7,8-dihydronaphthalene. 1-Nitronaphthalene-7,8-oxide + Glutathione <=> 1-Nitro-7-glutathionyl-8-hydroxy-7,8-dihydronaphthalene (R07024, EC 2.5.1.18). Catalysed by glutathione S-transferase: 118417928, 118416067, 118412250, 118412251, 118412313, 118412328, 118407764, 118408505, 118411522, 118424077, 118424311, 118417946, 118418231, 118418358, 118418381, 118418570, 118428170, 118428241, 118429001, 118429002, 118422414, 118423027, 118423256, 118423329, 118407692; prostaglandin-H2 D-isomerase / glutathione transferase: 118413722, 118414944, 118411828, 118411829, 118412049, 118412050, 118412051, 118412113, 118412175, 118412337, 118412395, 118412524, 118412719, 118413210, 118405781, 118405782, 118405835, 118410782, 118411000; glutathione S-transferase kappa 1: 118430882, 118431037.
- 1-Nitronaphthalene-5,6-oxide => 1-Nitro-5-hydroxy-6-glutathionyl-5,6-dihydronaphthalene. 1-Nitronaphthalene-5,6-oxide + Glutathione <=> 1-Nitro-5-hydroxy-6-glutathionyl-5,6-dihydronaphthalene (R07025, EC 2.5.1.18). Catalysed by glutathione S-transferase: 118417928, 118416067, 118412250, 118412251, 118412313, 118412328, 118407764, 118408505, 118411522, 118424077, 118424311, 118417946, 118418231, 118418358, 118418381, 118418570, 118428170, 118428241, 118429001, 118429002, 118422414, 118423027, 118423256, 118423329, 118407692; prostaglandin-H2 D-isomerase / glutathione transferase: 118413722, 118414944, 118411828, 118411829, 118412049, 118412050, 118412051, 118412113, 118412175, 118412337, 118412395, 118412524, 118412719, 118413210, 118405781, 118405782, 118405835, 118410782, 118411000; glutathione S-transferase kappa 1: 118430882, 118431037.
- 1-Nitronaphthalene-5,6-oxide => 1-Nitro-5-glutathionyl-6-hydroxy-5,6-dihydronaphthalene. 1-Nitronaphthalene-5,6-oxide + Glutathione <=> 1-Nitro-5-glutathionyl-6-hydroxy-5,6-dihydronaphthalene (R07026, EC 2.5.1.18). Catalysed by glutathione S-transferase: 118417928, 118416067, 118412250, 118412251, 118412313, 118412328, 118407764, 118408505, 118411522, 118424077, 118424311, 118417946, 118418231, 118418358, 118418381, 118418570, 118428170, 118428241, 118429001, 118429002, 118422414, 118423027, 118423256, 118423329, 118407692; prostaglandin-H2 D-isomerase / glutathione transferase: 118413722, 118414944, 118411828, 118411829, 118412049, 118412050, 118412051, 118412113, 118412175, 118412337, 118412395, 118412524, 118412719, 118413210, 118405781, 118405782, 118405835, 118410782, 118411000; glutathione S-transferase kappa 1: 118430882, 118431037.
- 1-Nitronaphthalene-5,6-oxide => 1-Nitro-5,6-dihydroxy-dihydronaphthalene. 1-Nitronaphthalene-5,6-oxide + H2O <=> 1-Nitro-5,6-dihydroxy-dihydronaphthalene (R07027, EC 3.3.2.9). Catalysed by microsomal epoxide hydrolase: 118403733, 118403746, 118404497, 118404498, 118404531, 118418327.
- Bromobenzene-3,4-oxide => 3,4-Dihydro-3-hydroxy-4-S-glutathionyl bromobenzene. Bromobenzene-3,4-oxide + Glutathione <=> 3,4-Dihydro-3-hydroxy-4-S-glutathionyl bromobenzene (R07069, EC 2.5.1.18). Catalysed by glutathione S-transferase: 118417928, 118416067, 118412250, 118412251, 118412313, 118412328, 118407764, 118408505, 118411522, 118424077, 118424311, 118417946, 118418231, 118418358, 118418381, 118418570, 118428170, 118428241, 118429001, 118429002, 118422414, 118423027, 118423256, 118423329, 118407692; prostaglandin-H2 D-isomerase / glutathione transferase: 118413722, 118414944, 118411828, 118411829, 118412049, 118412050, 118412051, 118412113, 118412175, 118412337, 118412395, 118412524, 118412719, 118413210, 118405781, 118405782, 118405835, 118410782, 118411000; glutathione S-transferase kappa 1: 118430882, 118431037.
- Bromobenzene-3,4-oxide => Bromobenzene-3,4-dihydrodiol. Bromobenzene-3,4-oxide + H2O <=> Bromobenzene-3,4-dihydrodiol (R07071, EC 3.3.2.9). Catalysed by microsomal epoxide hydrolase: 118403733, 118403746, 118404497, 118404498, 118404531, 118418327.
- Bromobenzene-2,3-oxide => 2,3-Dihydro-2-S-glutathionyl-3-hydroxy bromobenzene. Bromobenzene-2,3-oxide + Glutathione <=> 2,3-Dihydro-2-S-glutathionyl-3-hydroxy bromobenzene (R07070, EC 2.5.1.18). Catalysed by glutathione S-transferase: 118417928, 118416067, 118412250, 118412251, 118412313, 118412328, 118407764, 118408505, 118411522, 118424077, 118424311, 118417946, 118418231, 118418358, 118418381, 118418570, 118428170, 118428241, 118429001, 118429002, 118422414, 118423027, 118423256, 118423329, 118407692; prostaglandin-H2 D-isomerase / glutathione transferase: 118413722, 118414944, 118411828, 118411829, 118412049, 118412050, 118412051, 118412113, 118412175, 118412337, 118412395, 118412524, 118412719, 118413210, 118405781, 118405782, 118405835, 118410782, 118411000; glutathione S-transferase kappa 1: 118430882, 118431037.
- Bromobenzene-2,3-oxide => Bromobenzene-2,3-dihydrodiol. Bromobenzene-2,3-oxide + H2O <=> Bromobenzene-2,3-dihydrodiol (R07072, EC 3.3.2.9). Catalysed by microsomal epoxide hydrolase: 118403733, 118403746, 118404497, 118404498, 118404531, 118418327.
- Benzo[a]pyrene-7,8-oxide => Benzo[a]pyrene-7,8-dihydrodiol. Benzo[a]pyrene-7,8-oxide + H2O <=> Benzo[a]pyrene-7,8-dihydrodiol (R07082, EC 3.3.2.9). Catalysed by microsomal epoxide hydrolase: 118403733, 118403746, 118404497, 118404498, 118404531, 118418327.
- Benzo[a]pyrene-7,8-dihydrodiol => 7,8-Dihydro-7-hydroxy-8-S-glutathionyl-benzo[a]pyrene. Benzo[a]pyrene-7,8-dihydrodiol + Glutathione <=> 7,8-Dihydro-7-hydroxy-8-S-glutathionyl-benzo[a]pyrene + H2O (R07084, EC 2.5.1.18). Catalysed by glutathione S-transferase: 118417928, 118416067, 118412250, 118412251, 118412313, 118412328, 118407764, 118408505, 118411522, 118424077, 118424311, 118417946, 118418231, 118418358, 118418381, 118418570, 118428170, 118428241, 118429001, 118429002, 118422414, 118423027, 118423256, 118423329, 118407692; prostaglandin-H2 D-isomerase / glutathione transferase: 118413722, 118414944, 118411828, 118411829, 118412049, 118412050, 118412051, 118412113, 118412175, 118412337, 118412395, 118412524, 118412719, 118413210, 118405781, 118405782, 118405835, 118410782, 118411000; glutathione S-transferase kappa 1: 118430882, 118431037.
- Benzo[a]pyrene-4,5-oxide => 4,5-Dihydro-4-hydroxy-5-S-glutathionyl-benzo[a]pyrene. Benzo[a]pyrene-4,5-oxide + Glutathione <=> 4,5-Dihydro-4-hydroxy-5-S-glutathionyl-benzo[a]pyrene (R07083, EC 2.5.1.18). Catalysed by glutathione S-transferase: 118417928, 118416067, 118412250, 118412251, 118412313, 118412328, 118407764, 118408505, 118411522, 118424077, 118424311, 118417946, 118418231, 118418358, 118418381, 118418570, 118428170, 118428241, 118429001, 118429002, 118422414, 118423027, 118423256, 118423329, 118407692; prostaglandin-H2 D-isomerase / glutathione transferase: 118413722, 118414944, 118411828, 118411829, 118412049, 118412050, 118412051, 118412113, 118412175, 118412337, 118412395, 118412524, 118412719, 118413210, 118405781, 118405782, 118405835, 118410782, 118411000; glutathione S-transferase kappa 1: 118430882, 118431037.
- 2,2-Dichloroacetaldehyde => S-(2,2-Dichloro-1-hydroxy)ethyl glutathione. 2,2-Dichloroacetaldehyde + Glutathione <=> S-(2,2-Dichloro-1-hydroxy)ethyl glutathione (R07091, EC 2.5.1.18). Catalysed by glutathione S-transferase: 118417928, 118416067, 118412250, 118412251, 118412313, 118412328, 118407764, 118408505, 118411522, 118424077, 118424311, 118417946, 118418231, 118418358, 118418381, 118418570, 118428170, 118428241, 118429001, 118429002, 118422414, 118423027, 118423256, 118423329, 118407692; prostaglandin-H2 D-isomerase / glutathione transferase: 118413722, 118414944, 118411828, 118411829, 118412049, 118412050, 118412051, 118412113, 118412175, 118412337, 118412395, 118412524, 118412719, 118413210, 118405781, 118405782, 118405835, 118410782, 118411000; glutathione S-transferase kappa 1: 118430882, 118431037.
- 1,1-Dichloroethylene epoxide => 2-(S-Glutathionyl)acetyl chloride. 1,1-Dichloroethylene epoxide + Glutathione <=> 2-(S-Glutathionyl)acetyl chloride + Hydrochloric acid (R07092, EC 2.5.1.18). Catalysed by glutathione S-transferase: 118417928, 118416067, 118412250, 118412251, 118412313, 118412328, 118407764, 118408505, 118411522, 118424077, 118424311, 118417946, 118418231, 118418358, 118418381, 118418570, 118428170, 118428241, 118429001, 118429002, 118422414, 118423027, 118423256, 118423329, 118407692; prostaglandin-H2 D-isomerase / glutathione transferase: 118413722, 118414944, 118411828, 118411829, 118412049, 118412050, 118412051, 118412113, 118412175, 118412337, 118412395, 118412524, 118412719, 118413210, 118405781, 118405782, 118405835, 118410782, 118411000; glutathione S-transferase kappa 1: 118430882, 118431037.
- 2-(S-Glutathionyl)acetyl chloride => 2-(S-Glutathionyl)acetyl glutathione. 2-(S-Glutathionyl)acetyl chloride + Glutathione <=> 2-(S-Glutathionyl)acetyl glutathione + Hydrochloric acid (R07094, EC 2.5.1.18). Catalysed by glutathione S-transferase: 118417928, 118416067, 118412250, 118412251, 118412313, 118412328, 118407764, 118408505, 118411522, 118424077, 118424311, 118417946, 118418231, 118418358, 118418381, 118418570, 118428170, 118428241, 118429001, 118429002, 118422414, 118423027, 118423256, 118423329, 118407692; prostaglandin-H2 D-isomerase / glutathione transferase: 118413722, 118414944, 118411828, 118411829, 118412049, 118412050, 118412051, 118412113, 118412175, 118412337, 118412395, 118412524, 118412719, 118413210, 118405781, 118405782, 118405835, 118410782, 118411000; glutathione S-transferase kappa 1: 118430882, 118431037.
- Chloroacetyl chloride => S-(2-Chloroacetyl)glutathione. Chloroacetyl chloride + Glutathione <=> S-(2-Chloroacetyl)glutathione + Hydrochloric acid (R07093, EC 2.5.1.18). Catalysed by glutathione S-transferase: 118417928, 118416067, 118412250, 118412251, 118412313, 118412328, 118407764, 118408505, 118411522, 118424077, 118424311, 118417946, 118418231, 118418358, 118418381, 118418570, 118428170, 118428241, 118429001, 118429002, 118422414, 118423027, 118423256, 118423329, 118407692; prostaglandin-H2 D-isomerase / glutathione transferase: 118413722, 118414944, 118411828, 118411829, 118412049, 118412050, 118412051, 118412113, 118412175, 118412337, 118412395, 118412524, 118412719, 118413210, 118405781, 118405782, 118405835, 118410782, 118411000; glutathione S-transferase kappa 1: 118430882, 118431037.
- Chloral hydrate => Trichloroethanol. Chloral hydrate + NADH + H+ <=> Trichloroethanol + NAD+ + H2O (R07105, EC 1.1.1.1). Catalysed by alcohol dehydrogenase, propanol-preferring: 118414430, 118414431, 118414432, 118414324, 118413138, 118413163.
- Trichloroethanol <=> Trichloroethanol glucuronide. Trichloroethanol + UDP-glucuronate <=> Trichloroethanol glucuronide + UDP (R07106, EC 2.4.1.17). Catalysed by glucuronosyltransferase: 118416053, 118416054, 118416148, 118416232, 118403323, 118403335, 118407279, 118407733, 118408369, 118409707, 118410440, 118416773, 118426948, 118426949, 118426986, 118427076, 118427077, 118427194, 118427260, 118427261, 118427262, 118427264, 118427560, 118427618, 118418964, 118419397, 118419494, 118419792, 118419793, 118419794, 118419885, 118420456, 118421124, 118421129, 118421288, 118421289, 118430132, 118421405, 118421438, 118421439, 118431534, 118431711, 118432177, 118432317.
- Trichloroethene => S-(1,2-Dichlorovinyl)glutathione. Trichloroethene + Glutathione <=> S-(1,2-Dichlorovinyl)glutathione + Hydrochloric acid (R07100, EC 2.5.1.18). Catalysed by glutathione S-transferase: 118417928, 118416067, 118412250, 118412251, 118412313, 118412328, 118407764, 118408505, 118411522, 118424077, 118424311, 118417946, 118418231, 118418358, 118418381, 118418570, 118428170, 118428241, 118429001, 118429002, 118422414, 118423027, 118423256, 118423329, 118407692; prostaglandin-H2 D-isomerase / glutathione transferase: 118413722, 118414944, 118411828, 118411829, 118412049, 118412050, 118412051, 118412113, 118412175, 118412337, 118412395, 118412524, 118412719, 118413210, 118405781, 118405782, 118405835, 118410782, 118411000; glutathione S-transferase kappa 1: 118430882, 118431037.
- 2-Bromoacetaldehyde => S-(Formylmethyl)glutathione. 2-Bromoacetaldehyde + Glutathione <=> S-(Formylmethyl)glutathione + Hydrobromic acid (R07116, EC 2.5.1.18). Catalysed by glutathione S-transferase: 118417928, 118416067, 118412250, 118412251, 118412313, 118412328, 118407764, 118408505, 118411522, 118424077, 118424311, 118417946, 118418231, 118418358, 118418381, 118418570, 118428170, 118428241, 118429001, 118429002, 118422414, 118423027, 118423256, 118423329, 118407692; prostaglandin-H2 D-isomerase / glutathione transferase: 118413722, 118414944, 118411828, 118411829, 118412049, 118412050, 118412051, 118412113, 118412175, 118412337, 118412395, 118412524, 118412719, 118413210, 118405781, 118405782, 118405835, 118410782, 118411000; glutathione S-transferase kappa 1: 118430882, 118431037.
- 1,2-Dibromoethane => Glutathione episulfonium ion. 1,2-Dibromoethane + Glutathione + H+ <=> Glutathione episulfonium ion + 2 Hydrobromic acid (R07113, EC 2.5.1.18). Catalysed by glutathione S-transferase: 118417928, 118416067, 118412250, 118412251, 118412313, 118412328, 118407764, 118408505, 118411522, 118424077, 118424311, 118417946, 118418231, 118418358, 118418381, 118418570, 118428170, 118428241, 118429001, 118429002, 118422414, 118423027, 118423256, 118423329, 118407692; prostaglandin-H2 D-isomerase / glutathione transferase: 118413722, 118414944, 118411828, 118411829, 118412049, 118412050, 118412051, 118412113, 118412175, 118412337, 118412395, 118412524, 118412719, 118413210, 118405781, 118405782, 118405835, 118410782, 118411000; glutathione S-transferase kappa 1: 118430882, 118431037.
- Aflatoxin B1-exo-8,9-epoxide => Aflatoxin B1exo-8,9-epoxide-GSH. Aflatoxin B1-exo-8,9-epoxide + Glutathione <=> Aflatoxin B1exo-8,9-epoxide-GSH (R09409, EC 2.5.1.18). Catalysed by glutathione S-transferase: 118417928, 118416067, 118412250, 118412251, 118412313, 118412328, 118407764, 118408505, 118411522, 118424077, 118424311, 118417946, 118418231, 118418358, 118418381, 118418570, 118428170, 118428241, 118429001, 118429002, 118422414, 118423027, 118423256, 118423329, 118407692; prostaglandin-H2 D-isomerase / glutathione transferase: 118413722, 118414944, 118411828, 118411829, 118412049, 118412050, 118412051, 118412113, 118412175, 118412337, 118412395, 118412524, 118412719, 118413210, 118405781, 118405782, 118405835, 118410782, 118411000; glutathione S-transferase kappa 1: 118430882, 118431037.
- Aflatoxin B1-exo-8,9-epoxide => Aflatoxin B1 diol. Aflatoxin B1-exo-8,9-epoxide + H2O <=> Aflatoxin B1 diol (R09410, EC 3.3.2.9). Catalysed by microsomal epoxide hydrolase: 118403733, 118403746, 118404497, 118404498, 118404531, 118418327.
- 1a,11b-Dihydro-4,9-dimethylbenz[a]anthra[3,4-b]oxirene => trans-3,4-Dihydro-3,4-dihydroxy-7,12-dimethylbenz[a]anthracene. 1a,11b-Dihydro-4,9-dimethylbenz[a]anthra[3,4-b]oxirene + H2O <=> trans-3,4-Dihydro-3,4-dihydroxy-7,12-dimethylbenz[a]anthracene (R09417, EC 3.3.2.9). Catalysed by microsomal epoxide hydrolase: 118403733, 118403746, 118404497, 118404498, 118404531, 118418327.
- 4-(N-Nitrosomethylamino)-1-(3-pyridyl)-1-butanone => 4-(Methylnitrosamino)-1-(3-pyridyl)-1-butanol. 4-(N-Nitrosomethylamino)-1-(3-pyridyl)-1-butanone + NADPH + H+ <=> 4-(Methylnitrosamino)-1-(3-pyridyl)-1-butanol + NADP+ (R09420, EC 1.1.1.146, 1.1.1.184). Catalysed by carbonyl reductase 1: 118415952, 118406581, 118432795, 118423977, 118423978, 118423979, 118423980, 118423984; corticosteroid 11-beta-dehydrogenase isozyme 1: 118415254, 118411912, 118411951, 118411969, 118403205, 118405998, 118408806, 118425277, 118417513, 118417516, 118418309, 118418311, 118419261, 118419262, 118419310, 118419492, 118419493, 118419595, 118419685, 118419756, 118419787, 118420169, 118422128.
- Links 4-(Methylnitrosamino)-1-(3-pyridyl)-1-butanol and 4-(Methylnitrosamino)-1-(3-pyridyl)-1-butanol glucuronide. 4-(Methylnitrosamino)-1-(3-pyridyl)-1-butanol + UDP-glucuronate <=> 4-(Methylnitrosamino)-1-(3-pyridyl)-1-butanol glucuronide + UDP (R09426, EC 2.4.1.17). Catalysed by glucuronosyltransferase: 118416053, 118416054, 118416148, 118416232, 118403323, 118403335, 118407279, 118407733, 118408369, 118409707, 118410440, 118416773, 118426948, 118426949, 118426986, 118427076, 118427077, 118427194, 118427260, 118427261, 118427262, 118427264, 118427560, 118427618, 118418964, 118419397, 118419494, 118419792, 118419793, 118419794, 118419885, 118420456, 118421124, 118421129, 118421288, 118421289, 118430132, 118421405, 118421438, 118421439, 118431534, 118431711, 118432177, 118432317.
- Links 4-(Methylnitrosamino)-1-(3-pyridyl)-1-butanol and NNAL-N-glucuronide. 4-(Methylnitrosamino)-1-(3-pyridyl)-1-butanol + UDP-glucuronate <=> NNAL-N-glucuronide + UDP (R09427, EC 2.4.1.17). Catalysed by glucuronosyltransferase: 118416053, 118416054, 118416148, 118416232, 118403323, 118403335, 118407279, 118407733, 118408369, 118409707, 118410440, 118416773, 118426948, 118426949, 118426986, 118427076, 118427077, 118427194, 118427260, 118427261, 118427262, 118427264, 118427560, 118427618, 118418964, 118419397, 118419494, 118419792, 118419793, 118419794, 118419885, 118420456, 118421124, 118421129, 118421288, 118421289, 118430132, 118421405, 118421438, 118421439, 118431534, 118431711, 118432177, 118432317.
- 7,12-Dimethylbenz[a]anthracene 5,6-oxide => trans-5,6-Dihydro-5,6-dihydroxy-7,12-dimethylbenz[a]anthracene. 7,12-Dimethylbenz[a]anthracene 5,6-oxide + H2O <=> trans-5,6-Dihydro-5,6-dihydroxy-7,12-dimethylbenz[a]anthracene (R09443, EC 3.3.2.9). Catalysed by microsomal epoxide hydrolase: 118403733, 118403746, 118404497, 118404498, 118404531, 118418327.

Name of this pathway: Metabolism of xenobiotics by cytochrome P450 - Branchiostoma floridae (Florida lancelet)
KEGG pathway bfo00980
Class: Metabolism > Xenobiotics biodegradation and metabolism
